Organism: Flavobacterium bomense. Proteins placed by automatic annotation (unreviewed entries).

Sub-pathway: (R)-pantoate from 3-methyl-2-oxobutanoate
Step 1 of 2: 3-methyl-2-oxobutanoate hydroxymethyltransferase (EC 2.1.2.11). Genes: panB (EKL98_06035, A0A3S0N141)
  (6R)-5,10-methylene-5,6,7,8-tetrahydrofolate + 3-methyl-2-oxobutanoate + H2O = 2-dehydropantoate + (6S)-5,6,7,8-tetrahydrofolate [RHEA:11824]
Step 2 of 2: 2-dehydropantoate 2-reductase (EC 1.1.1.169). Genes: EKL98_02845 (A0A3S0UZV7)
  (R)-pantoate + NADP(+) = 2-dehydropantoate + NADPH + H(+) [RHEA:16233]

Sub-pathway: beta-alanine from L-aspartate
Step 1 of 1: aspartate 1-decarboxylase (EC 4.1.1.11). Genes: panD (EKL98_00940, A0A432CS94)
  L-aspartate + H(+) = beta-alanine + CO2 [RHEA:19497]

Sub-pathway: (R)-pantothenate from (R)-pantoate and beta-alanine
Step 1 of 1: pantoate--beta-alanine ligase (AMP-forming) (EC 6.3.2.1). Genes: panC (EKL98_00935, A0A3S0PYG6)
  (R)-pantoate + beta-alanine + ATP = (R)-pantothenate + AMP + diphosphate + H(+) [RHEA:10912]

Pathway: (R)-pantothenate biosynthesis (cofactor biosynthesis) in Flavobacterium bomense.
